L-lysine degradation via saccharopine pathway in Paraburkholderia phenazinium

Class: Amino-acid degradation. Proteins placed by automatic annotation (unreviewed entries).

Sub-pathway: glutaryl-CoA from L-lysine
Step 6 of 6: dihydrolipoyllysine-residue succinyltransferase (EC 2.3.1.61). Genes: SAMN05444165_3830 (A0A1N6KL11)
  N(6)-[(R)-dihydrolipoyl]-L-lysyl-[protein] + succinyl-CoA = N(6)-[(R)-S(8)-succinyldihydrolipoyl]-L-lysyl-[protein] + CoA [RHEA:15213]
